PHAs Metabolism in Magnetospirillum magneticum AMB 1
Subsystem of EMBL GEMs Magnetospirillum magneticum AMB 1, a genome-scale metabolic model of Magnetospirillum magneticum AMB 1. It holds 16 reactions and 2 genes.
The model file names no subsystems; reactions are grouped by the subsystem or pathway that their identifiers have in BiGG, VMH, KEGG or MetaCyc, so a group may be only a fragment of its pathway.

1. 3 Hydroxyacyl ACPCoA Transacylase
   (R)-3-Hydroxyoctanoyl-[acyl-carrier protein] + CoA ⇌ Acyl carrier protein + (R)-Hydroxyoctanoyl-CoA  (cytosol)

2. PHAPC80
   (R)-Hydroxyoctanoyl-CoA + Medium-chain length Polyhydroxyalkanoate growing. → CoA + C8:0-Medium-chain length Polyhydroxyalkanoate.  (cytosol)
   Genes: WP_011386081.1

3. DPHAPC80
   CoA + C8:0-Medium-chain length Polyhydroxyalkanoate. → (R)-Hydroxyoctanoyl-CoA + Medium-chain length Polyhydroxyalkanoate growing.  (cytosol)

4. 3R  3 Hydroxyacyl CoANADP oxidoreductase, EC 1.1.1.36
   3-Oxooctanoyl-CoA + H+ + NADPH ⇌ NADP+ + (R)-Hydroxyoctanoyl-CoA  (cytosol)
   Genes: WP_043743408.1

5. PHAPC100
   (R)-Hydroxydecanoyl-CoA + Medium-chain length Polyhydroxyalkanoate growing. → CoA + C10:0-Medium-chain length Polyhydroxyalkanoate.  (cytosol)
   Genes: WP_011386081.1

6. DPHAPC100
   CoA + C10:0-Medium-chain length Polyhydroxyalkanoate. → (R)-Hydroxydecanoyl-CoA + Medium-chain length Polyhydroxyalkanoate growing.  (cytosol)

7. PHAPC120
   (R)-3-Hydroxydodecanoyl-CoA + Medium-chain length Polyhydroxyalkanoate growing. → CoA + C12:0-Medium-chain length Polyhydroxyalkanoate.  (cytosol)
   Genes: WP_011386081.1

8. DPHAPC120
   CoA + C12:0-Medium-chain length Polyhydroxyalkanoate. → (R)-3-Hydroxydodecanoyl-CoA + Medium-chain length Polyhydroxyalkanoate growing.  (cytosol)

9. PHAPC121
   (R)-Hydroxydodecanoyl-5-en-CoA + Medium-chain length Polyhydroxyalkanoate growing. → CoA + C12:1-Medium-chain length Polyhydroxyalkanoate.  (cytosol)
   Genes: WP_011386081.1

10. DPHAPC121
   CoA + C12:1-Medium-chain length Polyhydroxyalkanoate. → (R)-Hydroxydodecanoyl-5-en-CoA + Medium-chain length Polyhydroxyalkanoate growing.  (cytosol)

11. PHAPC140
   (R)-3-hydroxytetradecanoyl-coa + Medium-chain length Polyhydroxyalkanoate growing. → CoA + C14:0-Medium-chain length Polyhydroxyalkanoate.  (cytosol)
   Genes: WP_011386081.1

12. DPHAPC140
   CoA + C14:0-Medium-chain length Polyhydroxyalkanoate. → (R)-3-hydroxytetradecanoyl-coa + Medium-chain length Polyhydroxyalkanoate growing.  (cytosol)

13. PHAPC141
   (R)-3-hydroxy-cis-myristol-7-eoyl-CoA + Medium-chain length Polyhydroxyalkanoate growing. → CoA + C14:1-Medium-chain length Polyhydroxyalkanoate.  (cytosol)
   Genes: WP_011386081.1

14. DPHAPC141
   CoA + C14:1-Medium-chain length Polyhydroxyalkanoate. → (R)-3-hydroxy-cis-myristol-7-eoyl-CoA + Medium-chain length Polyhydroxyalkanoate growing.  (cytosol)

15. PHAPC60
   (R)-Hydroxyhexanoyl-CoA + Medium-chain length Polyhydroxyalkanoate growing. → CoA + C6:0-Medium-chain length Polyhydroxyalkanoate  (cytosol)
   Genes: WP_011386081.1

16. DPHAPC60
   CoA + C6:0-Medium-chain length Polyhydroxyalkanoate → (R)-Hydroxyhexanoyl-CoA + Medium-chain length Polyhydroxyalkanoate growing.  (cytosol)